Gluconeogenesis in Pacificitalea manganoxidans DY25

Genome GCF_002504165.1 (Alphaproteobacteria); 3 of 6 orthologous groups present.

- PpsA, Phosphoenolpyruvate synthase/pyruvate phosphate dikinase (COG0574; EC 2.7.9.1;EC 2.7.9.2): CBW24_RS10760 (WP_088661632.1, 865 aa)
  pyruvate + phosphate + ATP = phosphoenolpyruvate + AMP + diphosphate + H(+); pyruvate + ATP + H2O = phosphoenolpyruvate + AMP + phosphate + 2 H(+)
- PckA, Phosphoenolpyruvate carboxykinase, ATP-dependent (COG1866; EC 4.1.1.49): CBW24_RS02800 (WP_088662376.1, 532 aa)
  oxaloacetate + ATP = phosphoenolpyruvate + ADP + CO2
- SuhB, Archaeal fructose-1,6-bisphosphatase (COG0483; EC 3.1.3.11): CBW24_RS05495 (WP_088662111.1, 262 aa), CBW24_RS09815 (WP_088661801.1, 275 aa), CBW24_RS11890 (WP_097374227.1, 267 aa)
  beta-D-fructose 1,6-bisphosphate + H2O = beta-D-fructose 6-phosphate + phosphate
Not found in this genome: PckG (COG1274), Fbp (COG0158), FbpC (COG3855)
